Organism: Asticcacaulis taihuensis. Proteins placed by automatic annotation (unreviewed entries).

Member: 4-hydroxybenzoate polyprenyltransferase (EC 2.5.1.39). Genes: ubiA (SAMN02927928_2201, A0A1G4RVQ3)
  all-trans-octaprenyl diphosphate + 4-hydroxybenzoate = 4-hydroxy-3-(all-trans-octaprenyl)benzoate + diphosphate [RHEA:27782]
Member: 2-methoxy-6-polyprenyl-1,4-benzoquinol methylase (EC 2.1.1.201); demethylmenaquinone methyltransferase (EC 2.1.1.163). Genes: ubiE (SAMN02927928_0153, A0A1G4TST8)
  a 2-methoxy-6-(all-trans-polyprenyl)benzene-1,4-diol + S-adenosyl-L-methionine = a 5-methoxy-2-methyl-3-(all-trans-polyprenyl)benzene-1,4-diol + S-adenosyl-L-homocysteine + H(+) [RHEA:28286]
  a 2-demethylmenaquinol + S-adenosyl-L-methionine = a menaquinol + S-adenosyl-L-homocysteine + H(+) [RHEA:42640]
Member: 3-demethylubiquinol 3-O-methyltransferase (EC 2.1.1.64); 2-polyprenyl-6-hydroxyphenol methylase (EC 2.1.1.222). Genes: ubiG (SAMN02927928_1861, A0A1G4RFN4)
  a 3-demethylubiquinol + S-adenosyl-L-methionine = a ubiquinol + S-adenosyl-L-homocysteine + H(+) [RHEA:44380]
  a 3-(all-trans-polyprenyl)benzene-1,2-diol + S-adenosyl-L-methionine = a 2-methoxy-6-(all-trans-polyprenyl)phenol + S-adenosyl-L-homocysteine + H(+) [RHEA:31411]
Member: 3-demethoxyubiquinol 3-hydroxylase (EC 1.14.99.60). Genes: coq7 (SAMN02927928_2472, A0A1G4S9T9)
  a 5-methoxy-2-methyl-3-(all-trans-polyprenyl)benzene-1,4-diol + AH2 + O2 = a 3-demethylubiquinol + A + H2O [RHEA:50908]
Other members. Genes: ubiU (SAMN02927928_2710, A0A1G4SJF3), SAMN02927928_3239 (A0A1G4T3S0), SAMN02927928_0154 (A0A1G4TSN3)

Pathway: ubiquinone biosynthesis (cofactor biosynthesis) in Asticcacaulis taihuensis.
